Phospholipid metabolism in Jannaschia faecimaris

Class: Lipid metabolism. Proteins placed by automatic annotation (unreviewed entries).

Member: acyl phosphate:glycerol-3-phosphate acyltransferase (EC 2.3.1.275). Genes: plsY (SAMN05444004_10778, A0A1H3QZ89)
  an acyl phosphate + sn-glycerol 3-phosphate = a 1-acyl-sn-glycero-3-phosphate + phosphate [RHEA:34075]
Member: phosphate acyltransferase (EC 2.3.1.274). Genes: plsX (SAMN05444004_106184, A0A1H3QJN5)
  a fatty acyl-[ACP] + phosphate = an acyl phosphate + holo-[ACP] [RHEA:42292]
